A KEGG organism pathway
Organism: Petrotoga mobilis (Prokaryotes > Bacteria > Thermotogota > Petrotoga)
Projected from a reference pathway through KEGG orthologs, so not all of it need apply to this organism.

Reactions:
* Phosphatidate => CDP-diacylglycerol. CTP + Phosphatidate <=> Diphosphate + CDP-diacylglycerol (R01799, EC 2.7.7.41). Catalysed by phosphatidate cytidylyltransferase: Pmob_0618.
* 1,2-Diacyl-sn-glycerol => Phosphatidate. ATP + 1,2-Diacyl-sn-glycerol <=> ADP + Phosphatidate (R02240, EC 2.7.1.107). Catalysed by diacylglycerol kinase (ATP): Pmob_0201.
* sn-Glycero-3-phosphocholine => sn-Glycerol 3-phosphate + Choline. sn-Glycero-3-phosphocholine + H2O <=> Choline + sn-Glycerol 3-phosphate (R01030, EC 3.1.4.46). Catalysed by glycerophosphoryl diester phosphodiesterase: Pmob_0913.
* sn-Glycerol 3-phosphate <=> Glycerone phosphate. sn-Glycerol 3-phosphate + NAD+ <=> Glycerone phosphate + NADH + H+ (R00842, EC 1.1.1.94). Catalysed by glycerol-3-phosphate dehydrogenase (NAD(P)+): Pmob_1386.
* 1-Acyl-sn-glycerol 3-phosphate => Phosphatidate. Phosphatidate + CoA <=> 1-Acyl-sn-glycerol 3-phosphate + Acyl-CoA (R02241, EC 2.3.1.51). Catalysed by 1-acyl-sn-glycerol-3-phosphate acyltransferase: Pmob_0186.
* Glycerone phosphate => sn-Glycerol 1-phosphate. sn-Glycerol 1-phosphate + NAD+ <=> Glycerone phosphate + NADH + H+ (R05679, EC 1.1.1.261). Catalysed by glycerol-1-phosphate dehydrogenase [NAD(P)+]: Pmob_0302.
* Glycerone phosphate => sn-Glycerol 1-phosphate. sn-Glycerol 1-phosphate + NADP+ <=> Glycerone phosphate + NADPH + H+ (R05680, EC 1.1.1.261). Catalysed by glycerol-1-phosphate dehydrogenase [NAD(P)+]: Pmob_0302.
* sn-Glycerol 3-phosphate <=> Glycerone phosphate. sn-Glycerol 3-phosphate + NADP+ <=> Glycerone phosphate + NADPH + H+ (R00844, EC 1.1.1.94). Catalysed by glycerol-3-phosphate dehydrogenase (NAD(P)+): Pmob_1386.
* sn-Glycerol 3-phosphate <=> Glycerone phosphate. sn-Glycerol 3-phosphate + FAD <=> Glycerone phosphate + FADH2 (R00848, EC 1.1.5.3). Catalysed by glycerol-3-phosphate dehydrogenase: Pmob_0283.
* sn-Glycerol 3-phosphate => 1-Acyl-sn-glycerol 3-phosphate. Acyl phosphate + sn-Glycerol 3-phosphate <=> 1-Acyl-sn-glycerol 3-phosphate + Orthophosphate (R12241, EC 2.3.1.275). Catalysed by acyl phosphate:glycerol-3-phosphate acyltransferase: Pmob_1616, Pmob_0852.
* sn-Glycero-3-phosphoethanolamine => Ethanolamine + sn-Glycerol 3-phosphate. sn-Glycero-3-phosphoethanolamine + H2O <=> Ethanolamine + sn-Glycerol 3-phosphate (R01470, EC 3.1.4.46). Catalysed by glycerophosphoryl diester phosphodiesterase: Pmob_0913.
* CDP-diacylglycerol => Phosphatidylglycerophosphate. CDP-diacylglycerol + sn-Glycerol 3-phosphate <=> CMP + Phosphatidylglycerophosphate (R01801, EC 2.7.8.5). Catalysed by CDP-diacylglycerol---glycerol-3-phosphate 3-phosphatidyltransferase: Pmob_0079.
* Phosphatidylglycerol => Cardiolipin. 2 Phosphatidylglycerol <=> Cardiolipin + Glycerol (R07390, EC 2.7.8.-). Catalysed by cardiolipin synthase A/B: Pmob_1097.

Other genes on the map:
* Pmob_0033: alpha/beta hydrolase fold [K01048; EC 3.1.1.5]

This pathway is Glycerophospholipid metabolism - Petrotoga mobilis.
KEGG pathway pmo00564
Class: Metabolism > Lipid metabolism
